Pathway: Cyanoamino acid metabolism - Thalassomonas actiniarum
KEGG pathway tact00460
Organism: Thalassomonas actiniarum (Prokaryotes > Bacteria > other Gammaproteobacteria > Thalassomonas)
The steps and any description are KEGG's general ones. This genome's genes are matched to them by orthology.
Class: Metabolism > Metabolism of other amino acids

[Reactions]
L-Asparagine => L-Aspartate. L-Asparagine + H2O <=> L-Aspartate + Ammonia (R00485, EC 3.5.1.1). Catalysed by L-asparaginase: ansA (SG35_013610).
3-Cyano-L-alanine => gamma-Glutamyl-beta-cyanoalanine. 3-Cyano-L-alanine + L-Glutamate <=> gamma-Glutamyl-beta-cyanoalanine + H2O (R03970, EC 2.3.2.2). Catalysed by gamma-glutamyltranspeptidase / glutathione hydrolase: ggt (SG35_017290), ggt (SG35_010680).
3-Aminopropiononitrile => gamma-Glutamyl-beta-aminopropiononitrile. 3-Aminopropiononitrile + L-Glutamate <=> gamma-Glutamyl-beta-aminopropiononitrile + H2O (R03971, EC 2.3.2.2). Catalysed by gamma-glutamyltranspeptidase / glutathione hydrolase: ggt.
Dhurrin => (S)-4-Hydroxymandelonitrile. Dhurrin + H2O <=> (S)-4-Hydroxymandelonitrile + beta-D-Glucose (R10035, EC 3.2.1.21). Catalysed by beta-glucosidase: SG35_004525; beta-glucosidase: SG35_019645.
Glycine <=> L-Serine. 5,10-Methylenetetrahydrofolate + Glycine + H2O <=> Tetrahydrofolate + L-Serine (R00945, EC 2.1.2.1). Catalysed by glycine hydroxymethyltransferase: SG35_005545.
Glycine => Hydrogen cyanide. Glycine + 2 Acceptor <=> Hydrogen cyanide + CO2 + 2 Reduced acceptor (R05704, EC 1.4.99.5). Catalysed by hydrogen cyanide synthase HcnA: SG35_018375; hydrogen cyanide synthase HcnB: SG35_018380; hydrogen cyanide synthase HcnC: SG35_018385.
Prunasin => Mandelonitrile. Prunasin + H2O <=> Mandelonitrile + D-Glucose (R02558, EC 3.2.1.21). Catalysed by beta-glucosidase: SG35_004525; beta-glucosidase: SG35_019645.
Amygdalin => Prunasin. Prunasin + D-Glucose <=> Amygdalin + H2O (R02985, EC 3.2.1.21). Catalysed by beta-glucosidase: SG35_004525; beta-glucosidase: SG35_019645.
Lotaustralin => (2R)-2-Hydroxy-2-methylbutanenitrile. Lotaustralin + H2O <=> (2R)-2-Hydroxy-2-methylbutanenitrile + beta-D-Glucose (R10039, EC 3.2.1.21). Catalysed by beta-glucosidase: SG35_004525; beta-glucosidase: SG35_019645.
Linamarin => Acetone cyanohydrin. Linamarin + H2O <=> Acetone cyanohydrin + beta-D-Glucose (R10040, EC 3.2.1.21). Catalysed by beta-glucosidase: SG35_004525; beta-glucosidase: SG35_019645.
